One subsystem of EMBL GEMs Pseudomonas guangdongensis CCTCC 2012022, a genome-scale metabolic model of Pseudomonas guangdongensis CCTCC 2012022: 16 reactions and 8 genes.
The model file names no subsystems; reactions are grouped by the subsystem or pathway that their identifiers have in BiGG, VMH, KEGG or MetaCyc, so a group may be only a fragment of its pathway.

1. Lysine oxygenase, EC 1.13.12.2
   L-Lysine + O2 → CO2 + H+ + H2O + 5-Aminopentanamide  (cytosol)

2. APENTAMAH, EC 3.5.1.30
   H2O + 5-Aminopentanamide → 5-Aminopentanoate + Ammonia  (cytosol)
   Genes: WP_090211699.1

3. 5-aminopentanoate:2-oxoglutarate aminotransferase, EC 2.6.1.48
   2-Oxoglutarate + 5-Aminopentanoate ⇌ L-Glutamate + 5-Oxopentanoate  (cytosol)
   Genes: WP_090212678.1

4. 2 aminoadipate transaminase, EC 2.6.1.39
   L-Glutamate + 2 Oxoadipate ⇌ 2-Oxoglutarate + L 2 Aminoadipate  (cytosol)

5. D Lysine2 oxoglutarate aminotransferase
   2-Oxoglutarate + D-Lysine ⇌ D-Glutamate + 6-Amino-2-oxohexanoate  (cytosol)

6. PPD2CSPp spontaneous cyclization reaction
   6-Amino-2-oxohexanoate ⇌ H2O + Delta1-Piperideine-2-carboxylate  (cytosol)

7. L PipecolateNADP 2 oxidoreductase, EC 1.5.1.21
   H+ + NADPH + Delta1-Piperideine-2-carboxylate → NADP+ + L-Pipecolate  (cytosol)

8. L Pipecolateoxygen 1 6 oxidoreductase, EC 1.5.3.7
   O2 + L-Pipecolate → H+ + Hydrogen peroxide + 2,3,4,5-Tetrahydropyridine-2-carboxylate  (cytosol)

9. AAPSAS, EC 1.2.1.31, 1.4.1.18
   H+ + H2O + 2,3,4,5-Tetrahydropyridine-2-carboxylate ⇌ L 2 Aminoadipate 6 semialdehyde  (cytosol)

10. L-aminoadipate-semialdehyde dehydrogenase (NADH), EC 1.2.1.31
   H2O + NAD+ + L 2 Aminoadipate 6 semialdehyde → 2 H+ + NADH + L 2 Aminoadipate  (cytosol)

11. Glutarate-semialdehyde:NAD+ oxidoreductase, EC 1.2.1.20
   H2O + NAD+ + 5-Oxopentanoate → 2 H+ + NADH + Glutarate  (cytosol)
   Genes: WP_090211999.1 or WP_090214396.1

12. Glutaryl-CoA synthetase, EC 6.2.1.6
   ATP + CoA + Glutarate → ADP + Phosphate + Glutaryl-CoA  (cytosol)
   Genes: WP_090214831.1

13. Glutaryl-CoA dehydrogenase (citosol), EC 1.3.99.7
   FAD + H+ + Glutaryl-CoA → Crotonoyl-CoA + CO2 + FADH2  (cytosol)
   Genes: WP_090212790.1

14. Lysine racemase, EC 5.1.1.9
   L-Lysine ⇌ D-Lysine  (cytosol)

15. 2 Oxoadipatelipoamde 2 oxidoreductase decarboxylating and acceptor succinylating, EC 1.2.4.2
   H+ + 2 Oxoadipate + Lipoamide → CO2 + S-Glutaryldihydrolipoamide  (cytosol)
   Genes: WP_090214822.1

16. Glutaryl CoAdihydrolipoamide S succinyltransferase, EC 2.3.1.61
   CoA + S-Glutaryldihydrolipoamide → Dihydrolipoamide + Glutaryl-CoA  (cytosol)
   Genes: WP_090214820.1

Genes: WP_090211699.1, WP_090212678.1, WP_090214831.1, WP_090214820.1, WP_090212790.1, WP_090214822.1, WP_090211999.1, WP_090214396.1

Subsystem: Lysine metabolism